Organism: Mycolicibacterium cosmeticum. Proteins placed by automatic annotation (unreviewed entries).

Member. Genes: hypF (BN977_00644, W9AK57)
  C-terminal L-cysteinyl-[HypE protein] + carbamoyl phosphate + ATP + H2O = C-terminal S-carboxamide-L-cysteinyl-[HypE protein] + AMP + phosphate + diphosphate + H(+) [RHEA:55636]

Pathway: [NiFe] hydrogenase maturation (protein modification) in Mycolicibacterium cosmeticum.
